A KEGG organism pathway
Organism: Paenibacillus tianjinensis (Prokaryotes > Bacteria > Bacilli > Paenibacillus)
Projected from a reference pathway through KEGG orthologs, so not all of it need apply to this organism.

[Interactions and regulation (reference wiring, genes placed by orthology)]
  Key: -> activation, -| inhibition, => induced expression, =| repressed expression, --- binding, -+- dissociation, ..> indirect effect, -/- lost interaction, ... state change.
  JRJ22_10420 [vanRC] => JRJ22_12225 [vanX]; JRJ22_10410 [vanY]/JRJ22_27375 [vanY]

[Genes]
  JRJ22_10420: response regulator transcription factor [K18349]
  JRJ22_12225: M15 family metallopeptidase [K08641; EC 3.4.13.22]
  JRJ22_02390: D-alanine--D-alanine ligase [K01921; EC 6.3.2.4]
  JRJ22_05370: D-alanine--D-alanine ligase [K01921; EC 6.3.2.4]
  alr (JRJ22_04805): alanine racemase [K01775; EC 5.1.1.1]
  JRJ22_21830: UDP-N-acetylmuramoyl-tripeptide--D-alanyl-D-alanine ligase [K01929; EC 6.3.2.10]
  JRJ22_21825: phospho-N-acetylmuramoyl-pentapeptide-transferase [K01000; EC 2.7.8.13]
  murG (JRJ22_21810): undecaprenyldiphospho-muramoylpentapeptide beta-N-acetylglucosaminyltransferase [K02563; EC 2.4.1.227]
  JRJ22_10410: M15 family metallopeptidase [K07260; EC 3.4.17.14]
  JRJ22_27375: D-alanyl-D-alanine carboxypeptidase family protein [K07260; EC 3.4.17.14]

This pathway is Vancomycin resistance - Paenibacillus tianjinensis.
KEGG pathway ptj01502
Class: Human Diseases > Drug resistance: antimicrobial

Vancomycin (VCM) is a glycopeptide antibiotic agent that inhibits the synthesis of peptidolgycan in the production of bacterial cell walls. It is active in most Gram-positive bacteria and acts by binding to the D-Ala-D-Ala C-terminus of pentapeptide, thus blocking the addition of subunits to the peptidoglycan backbone. The resistance to VCM was first described among enterococci in the late 1980s in Europe. Subsequently, vancomycin-resistant enteococci (VRE) have been observed in many countries. The genes encoding resistance are carried on plasmids that can tranfer themselves from cell to cell and on tranponsons that can jump from plamids to the chromosome. Up to now, at least six resistance operon types are characterized, namely VanA, VanB, VanC, VanD, VanE and VanG. The VanA and VanB operons are detected on plasmids or in the chromosome, whereas the rest are found in the chromosome. In addition, Streptomyces, which is non-pathogenic, non-glycopeptide-producing actinomycete, also shows high-level resistance to VCM. In Streptomyces, novel genes (vanK and vanJ) are characterized with no counterparts found in the resistance clusters of pathogenic bacteria. The expression of vancomycin resistance pathway is induced by the VanS-VanR two component system, and D-Ala-D-Lac or D-Ala-D-Ser dipsipeptides are formed in place of D-Ala-D-Ala dipeptide. Thus, VCM cannot bind to pentadepsipeptide[D-Lac] or pentadepsipeptide[D-Ser]. The D-Ala-D-Lac variation shows high levels of resistance to VCM, especially in VanA type, wheras the D-Ala-D-Ser variation shows low levels of resistance. The modified pepidoglycan can interact with cross-linking enzymes (PBPs), thus cell wall is successfully formed.
